Organism: Marinibacterium profundimaris. Proteins placed by automatic annotation (unreviewed entries).

Sub-pathway: glycerone phosphate from L-rhamnose
Step 1 of 3: L-rhamnose isomerase (EC 5.3.1.14). Genes: rhaA (ATO3_19580, A0A225NER6)
  L-rhamnopyranose = L-rhamnulose [RHEA:23160]

Pathway: L-rhamnose degradation (carbohydrate degradation) in Marinibacterium profundimaris.
